# A0A3L6DVG0
Organism: Zea mays

Receptors in cell-cell communication lists:
- A0A1D6E610: listed by PlantPhoneDB; from orthologs
- A0A1D6E615: listed by PlantPhoneDB; from orthologs
- A0A1D6L824: listed by PlantPhoneDB; from orthologs
- A0A317YDP4: listed by PlantPhoneDB; from orthologs
- A0A317YGZ7: listed by PlantPhoneDB; from orthologs
- A0A3L6DCB3: listed by PlantPhoneDB; from orthologs
- A0A3L6DCT9: listed by PlantPhoneDB; from orthologs
- A0A3L6DIG4: listed by PlantPhoneDB; from orthologs
- A0A3L6EN50: listed by PlantPhoneDB; from orthologs
- A0A3L6F8V5: listed by PlantPhoneDB; from orthologs
- A0A3L6FSD5: listed by PlantPhoneDB; from orthologs
- A0A3L6FYS1: listed by PlantPhoneDB; from orthologs
- A0A3L6FZ42: listed by PlantPhoneDB; from orthologs
- A0A3L6G2Z7: listed by PlantPhoneDB; from orthologs
- B4F8T7: listed by PlantPhoneDB; from orthologs
- B6SYA6: listed by PlantPhoneDB; from orthologs
- C0P4E2: listed by PlantPhoneDB; from orthologs
- C0PH58: listed by PlantPhoneDB; from orthologs
- C4J0D3: listed by PlantPhoneDB; from orthologs
- LOC100191439: listed by PlantPhoneDB; from orthologs
- LOC100193715: listed by PlantPhoneDB; from orthologs
- LOC100281741: listed by PlantPhoneDB; from orthologs
- LOC103633057: listed by PlantPhoneDB; from orthologs
- LOC103639167: listed by PlantPhoneDB; from orthologs
- LOC103645929: listed by PlantPhoneDB; from orthologs
- LOC103646216: listed by PlantPhoneDB; from orthologs
- WAK17 (Wall-associated receptor kinase 17): listed by PlantPhoneDB; from orthologs